One subsystem of EMBL GEMs Rhizobium oryzae B4P, a genome-scale metabolic model of Rhizobium oryzae B4P: 13 reactions and 21 genes.
The model file names no subsystems; reactions are grouped by the subsystem or pathway that their identifiers have in BiGG, VMH, KEGG or MetaCyc, so a group may be only a fragment of its pathway.

1. Aspartate kinase, EC 2.7.2.4
   L-Aspartate + ATP <-> 4-Phospho-L-aspartate + ADP  (cytosol)
   Genes: WP_085419551.1

2. Aspartate-semialdehyde dehydrogenase, EC 1.2.1.11
   L-Aspartate 4-semialdehyde + NADP+ + Phosphate <-> 4-Phospho-L-aspartate + H+ + NADPH  (cytosol)
   Genes: WP_085421578.1

3. L-allo-threonine dehydrogenase, EC 1.1.1.381
   L-Allo-threonine + NADP+ <-> L-2-Amino-3-oxobutanoate + H+ + NADPH  (cytosol)
   Genes: WP_085419582.1 or WP_085420650.1

4. Homoserine dehydrogenase (NADPH), EC 1.1.1.3
   L-Homoserine + NADP+ <-> L-Aspartate 4-semialdehyde + H+ + NADPH  (cytosol)
   Genes: WP_085424197.1

5. Dihydrodipicolinate synthase
   L-Aspartate 4-semialdehyde + Pyruvate -> 2,3-Dihydrodipicolinate + H+ + 2 H2O  (cytosol)
   Genes: WP_085421021.1 or WP_085421678.1 or WP_085421692.1 or WP_085422225.1 or WP_085422828.1 or WP_085424026.1

6. Dihydrodipicolinate reductase (NADPH), EC 1.3.1.26
   2,3-Dihydrodipicolinate + H+ + NADPH -> NADP+ + 2,3,4,5-Tetrahydrodipicolinate  (cytosol)
   Genes: WP_085421953.1

7. Tetrahydrodipicolinate succinylase, EC 2.3.1.117
   H2O + Succinyl-CoA + 2,3,4,5-Tetrahydrodipicolinate -> CoA + N-Succinyl-2-L-amino-6-oxoheptanedioate  (cytosol)
   Genes: WP_085422153.1

8. Succinyldiaminopimelate transaminase, EC 2.6.1.17
   2-Oxoglutarate + N-Succinyl-LL-2,6-diaminoheptanedioate <-> L-Glutamate + N-Succinyl-2-L-amino-6-oxoheptanedioate  (cytosol)
   Genes: WP_085422253.1

9. Homoserine kinase, EC 2.7.1.39
   ATP + L-Homoserine -> ADP + H+ + O-Phospho-L-homoserine  (cytosol)
   Genes: WP_085422571.1

10. Threonine synthase, EC 4.2.3.1
   H2O + O-Phospho-L-homoserine -> Phosphate + L-Threonine  (cytosol)
   Genes: WP_085423393.1 or WP_085424020.1

11. Succinyl-diaminopimelate desuccinylase, EC 3.5.1.18
   H2O + N-Succinyl-LL-2,6-diaminoheptanedioate -> LL-2,6-Diaminoheptanedioate + Succinate  (cytosol)
   Genes: WP_085421350.1 or WP_085422152.1

12. Diaminopimelate epimerase, EC 5.1.1.7
   LL-2,6-Diaminoheptanedioate <-> Meso-2,6-Diaminoheptanedioate  (cytosol)
   Genes: WP_085419718.1

13. Diaminopimelate decarboxylase, EC 4.1.1.20
   Meso-2,6-Diaminoheptanedioate + H+ -> CO2 + L-Lysine  (cytosol)
   Genes: WP_085419592.1

Subsystem: Threonine and Lysine Metabolism